Organism: Polymorphum gilvum SL003B-26A1, genome GCF_000192745.1 (Alphaproteobacteria); 22 of 24 orthologous groups of one pathway present.

- CysG, Uroporphyrinogen-III C-methyltransferase (COG0007; EC 2.1.1.107): SL003B_RS02915 (WP_013651332.1, 261 aa), SL003B_RS17830 (WP_013654265.1, 481 aa), SL003B_RS19700 (WP_013654635.1, 288 aa)
  uroporphyrinogen III + 2 S-adenosyl-L-methionine = precorrin-2 + 2 S-adenosyl-L-homocysteine + H(+)
- CobF, Precorrin-2 methylase (COG2243; EC 2.1.1.130): SL003B_RS19680 (WP_013654631.1, 241 aa)
  precorrin-2 + S-adenosyl-L-methionine = precorrin-3A + S-adenosyl-L-homocysteine + H(+)
- CobJ, Precorrin-3B methylase (COG1010; EC 2.1.1.131): SL003B_RS19685 (WP_013654632.1, 613 aa)
  precorrin-3B + S-adenosyl-L-methionine = precorrin-4 + S-adenosyl-L-homocysteine + 3 H(+)
- CobM, Precorrin-4 methylase (COG2875; EC 2.1.1.133;EC 2.1.1.271): SL003B_RS19690 (WP_013654633.1, 257 aa)
  precorrin-4 + S-adenosyl-L-methionine = precorrin-5 + S-adenosyl-L-homocysteine; Co-precorrin-4 + S-adenosyl-L-methionine = Co-precorrin-5A + S-adenosyl-L-homocysteine + H(+)
- CobK, Precorrin-6x reductase (COG2099; EC 1.3.1.54): SL003B_RS19710 (WP_013654637.1, 263 aa)
  precorrin-6B + NADP(+) = precorrin-6A + NADPH + 2 H(+)
- CobL, Precorrin-6B methylase 1 (COG2241; EC 2.1.1.132): SL003B_RS19675 (WP_049792620.1, 417 aa)
  precorrin-6B + 2 S-adenosyl-L-methionine = precorrin-8X + 2 S-adenosyl-L-homocysteine + CO2 + 3 H(+)
- CobL, Precorrin-6B methylase 2 (COG2242; EC 2.1.1.132): SL003B_RS07610 (WP_013652253.1, 248 aa), SL003B_RS19675 (WP_049792620.1, 417 aa)
  precorrin-6B + 2 S-adenosyl-L-methionine = precorrin-8X + 2 S-adenosyl-L-homocysteine + CO2 + 3 H(+)
- CobH, Precorrin-8X methylmutase CbiC/CobH (COG2082; EC 5.4.99.61): SL003B_RS19665 (WP_013654628.1, 219 aa)
  precorrin-8X + 3 H(+) = hydrogenobyrinate
- CobB, Cobyrinic acid a,c-diamide synthase (COG1797; EC 6.3.5.9;EC6.3.5.11): SL003B_RS19695 (WP_013654634.1, 436 aa)
  hydrogenobyrinate + 2 L-glutamine + 2 ATP + 2 H2O = hydrogenobyrinate a,c-diamide + 2 L-glutamate + 2 ADP + 2 phosphate + 2 H(+); cob(II)yrinate + 2 L-glutamine + 2 ATP + 2 H2O = cob(II)yrinate a,c diamide + 2 L-glutamate + 2 ADP + 2 phosphate + 2 H(+)
- CobN, Cobalamin biosynthesis protein CobN, Mg-chelatase (COG1429; EC 6.6.1.2): SL003B_RS10280 (WP_013652775.1, 1277 aa)
  hydrogenobyrinate a,c-diamide + Co(2+) + ATP + H2O = cob(II)yrinate a,c diamide + ADP + phosphate + 5 H(+)
- CobT2, Cobalamin biosynthesis cobaltochelatase CobT subunit (COG4547; EC 6.6.1.2): SL003B_RS01695 (WP_013651100.1, 634 aa)
  hydrogenobyrinate a,c-diamide + Co(2+) + ATP + H2O = cob(II)yrinate a,c diamide + ADP + phosphate + 5 H(+)
- BtuR, ATP:corrinoid adenosyltransferase (COG2109; EC 2.5.1.17): SL003B_RS10285 (WP_013652776.1, 210 aa)
  (1) 2 cob(II)alamin + reduced [electron-transfer flavoprotein] + 2 ATP = 2 adenosylcob(III)alamin + 2 triphosphate + oxidized [electron-transfer flavoprotein] + 3 H(+). (2) 2 cob(II)yrinate a,c diamide + reduced [electron-transfer flavoprotein] + 2 ATP = 2 adenosylcob(III)yrinate a,c-diamide + 2 triphosphate + oxidized [electron-transfer flavoprotein] + 3 H(+)
- PduO, Cob(II)alamin adenosyltransferase (COG2096; EC 2.5.1.17): SL003B_RS00585 (WP_013650877.1, 191 aa)
  (1) 2 cob(II)alamin + reduced [electron-transfer flavoprotein] + 2 ATP = 2 adenosylcob(III)alamin + 2 triphosphate + oxidized [electron-transfer flavoprotein] + 3 H(+). (2) 2 cob(II)yrinate a,c diamide + reduced [electron-transfer flavoprotein] + 2 ATP = 2 adenosylcob(III)yrinate a,c-diamide + 2 triphosphate + oxidized [electron-transfer flavoprotein] + 3 H(+)
- CobQ, Cobyric acid synthase (COG1492; EC 6.3.5.10): SL003B_RS10290 (WP_013652777.1, 489 aa)
  adenosylcob(III)yrinate a,c-diamide + 4 L-glutamine + 4 ATP + 4 H2O = adenosylcob(III)yrate + 4 L-glutamate + 4 ADP + 4 phosphate + 4 H(+)
- CbiB, Cobalamin biosynthesis protein CobD/CbiB (COG1270; EC 6.3.1.10): SL003B_RS10300 (WP_013652779.1, 332 aa)
  (1) (R)-1-aminopropan-2-yl phosphate + adenosylcob(III)yrate + ATP = adenosylcob(III)inamide phosphate + ADP + phosphate + H(+). (2) (R)-1-aminopropan-2-ol + adenosylcob(III)yrate + ATP = adenosylcob(III)inamide + ADP + phosphate + H(+)
- CobU, Adenosyl cobinamide kinase/adenosyl cobinamide phosphate guanylyltransferase (COG2087; EC 2.7.7.62;EC 2.7.1.156): SL003B_RS10270 (WP_013652773.1, 185 aa)
  adenosylcob(III)inamide phosphate + GTP + H(+) = adenosylcob(III)inamide-GDP + diphosphate; (1) adenosylcob(III)inamide + GTP = adenosylcob(III)inamide phosphate + GDP + H(+). (2) adenosylcob(III)inamide + ATP = adenosylcob(III)inamide phosphate + ADP + H(+)
- CobS, Cobalamin synthase CobS (adenosylcobinamide-GDP ribazoletransferase) (COG0368; EC 2.7.8.26): SL003B_RS14250 (WP_013653565.1, 274 aa)
  (1) alpha-ribazole + adenosylcob(III)inamide-GDP = adenosylcob(III)alamin + GMP + H(+). (2) alpha-ribazole 5'-phosphate + adenosylcob(III)inamide-GDP = adenosylcob(III)alamin 5'-phosphate + GMP + H(+)
- SirB, Sirohydrochlorin ferrochelatase (COG2138; EC 4.99.1.3): SL003B_RS02875 (WP_013651324.1, 242 aa), SL003B_RS19660 (WP_013654627.1, 379 aa)
  (1) Co-sirohydrochlorin + 2 H(+) = sirohydrochlorin + Co(2+). (2) Co-precorrin-2 + 3 H(+) = precorrin-2 + Co(2+)
- CbiG, Cobalt-precorrin 5A hydrolase (COG2073; EC 3.7.1.12): SL003B_RS19685 (WP_013654632.1, 613 aa)
  Co-precorrin-5A + H2O = Co-precorrin-5B + acetaldehyde + H(+)
- CbiD, Cobalt-precorrin-5B methyltransferase (COG1903; EC 2.1.1.195): SL003B_RS19705 (WP_041375649.1, 364 aa)
  Co-precorrin-5B + S-adenosyl-L-methionine = Co-precorrin-6A + S-adenosyl-L-homocysteine
- CobT, NaMN:DMB phosphoribosyltransferase (COG2038; EC 2.4.2.21): SL003B_RS14245 (WP_013653564.1, 343 aa)
  5,6-dimethylbenzimidazole + nicotinate beta-D-ribonucleotide = alpha-ribazole 5'-phosphate + nicotinate + H(+)
- CbiZ, Adenosylcobinamide hydrolase (COG1865; EC 3.5.1.90): SL003B_RS15690 (WP_013653842.1, 243 aa)
  adenosylcob(III)inamide + H2O = (R)-1-aminopropan-2-ol + adenosylcob(III)yrate
Not found in this genome: CobY (COG2266), CbiK (COG4822)

Pathway or system: Cobalamine/B12 biosynthesis.
